A KEGG organism pathway
Organism: Acidithiobacillus ferriphilus (Prokaryotes > Bacteria > other Pseudomonadota > Acidithiobacillus)
Genes are placed on KEGG's reference pathway by orthology. The organism may not use every step.

Reaction sequence 1
1) L-Glutamate => gamma-L-Glutamyl-L-cysteine. ATP + L-Glutamate + L-Cysteine <=> ADP + Orthophosphate + gamma-L-Glutamyl-L-cysteine (R00894, EC 6.3.2.2). Catalysed by glutamate---cysteine ligase: gshA (K1Y48_06735).
2) gamma-L-Glutamyl-L-cysteine => Glutathione. ATP + gamma-L-Glutamyl-L-cysteine + Glycine <=> ADP + Orthophosphate + Glutathione (R00497, EC 6.3.2.3). Catalysed by glutathione synthase: gshB (K1Y48_06740).

Further reactions
- NADPH + Glutathione disulfide => NADP+ + Glutathione. 2 Glutathione + NADP+ <=> Glutathione disulfide + NADPH + H+ (R00115, EC 1.8.1.7). Catalysed by glutathione reductase (NADPH): gorA (K1Y48_08455).
- Cys-Gly => Glycine + L-Cysteine. Cys-Gly + H2O <=> L-Cysteine + Glycine (R00899, EC 3.4.11.1, 3.4.11.2). Catalysed by leucyl aminopeptidase: K1Y48_01010; aminopeptidase N: pepN (K1Y48_12420).
- RX + Glutathione => R-S-Glutathione. RX + Glutathione <=> Halide + R-S-Glutathione (R03522, EC 2.5.1.18). Catalysed by glutathione S-transferase: K1Y48_07750, K1Y48_11700.
- R-S-Cysteinylglycine => S-Substituted L-cysteine + Glycine. R-S-Cysteinylglycine + H2O <=> S-Substituted L-cysteine + Glycine (R04951, EC 3.4.11.1, 3.4.11.2). Catalysed by leucyl aminopeptidase: K1Y48_01010; aminopeptidase N: pepN.
- Glutathione => Glutathione disulfide. 2 Glutathione + ROOH <=> Glutathione disulfide + H2O + ROH (R12578, EC 1.11.1.27). Catalysed by glutathione-dependent peroxiredoxin: K1Y48_08460.
- NADP+ => NADPH. Isocitrate + NADP+ <=> 2-Oxoglutarate + CO2 + NADPH + H+ (R00267, EC 1.1.1.42). Catalysed by isocitrate dehydrogenase: icd (K1Y48_02590).
- NADP+ => NADPH. 6-Phospho-D-gluconate + NADP+ <=> D-Ribulose 5-phosphate + CO2 + NADPH + H+ (R01528, EC 1.1.1.44). Catalysed by 6-phosphogluconate dehydrogenase: gnd (K1Y48_00035).
- NADP+ => NADPH. beta-D-Glucose 6-phosphate + NADP+ <=> D-Glucono-1,5-lactone 6-phosphate + NADPH + H+ (R02736, EC 1.1.1.363, 1.1.1.49). Catalysed by glucose-6-phosphate 1-dehydrogenase: zwf (K1Y48_00040).
- Putrescine => Spermidine. S-Adenosylmethioninamine + Putrescine <=> 5'-Methylthioadenosine + Spermidine (R01920, EC 2.5.1.16). Catalysed by spermidine synthase: speE (K1Y48_07000).
- Cadaverine => Aminopropylcadaverine. S-Adenosylmethioninamine + Cadaverine <=> 5'-Methylthioadenosine + Aminopropylcadaverine (R08359, EC 2.5.1.16). Catalysed by spermidine synthase: speE.

This pathway is Glutathione metabolism - Acidithiobacillus ferriphilus.
KEGG pathway afp00480
Class: Metabolism > Metabolism of other amino acids

Modules complete in this genome
- Glutathione biosynthesis, glutamate => glutathione (M00118)
